Organism: Acinetobacter apis. Proteins placed by automatic annotation (unreviewed entries).

Member: phosphatidylglycerol--prolipoprotein diacylglyceryl transferase (EC 2.5.1.145). Genes: lgt (SAMN05444584_1279, A0A217EG77)
  L-cysteinyl-[prolipoprotein] + a 1,2-diacyl-sn-glycero-3-phospho-(1'-sn-glycerol) = an S-1,2-diacyl-sn-glyceryl-L-cysteinyl-[prolipoprotein] + sn-glycerol 1-phosphate + H(+) [RHEA:56712]

Pathway: lipoprotein biosynthesis (diacylglyceryl transfer) (protein modification) in Acinetobacter apis.
